Virion - Human immunodeficiency virus - Ciconia boyciana (Oriental stork)
KEGG pathway cboy03260
Organism: Ciconia boyciana (Oriental stork) (Eukaryotes > Animals > Birds > other Neoaves)
Derived from the reference map by orthology, which does not show that the pathway is active here.
Only part of this genome's gene assignments is listed here.
Class: Genetic Information Processing > Information processing in viruses

## Genes
  140647072: C-C chemokine receptor type 5-like [K04180]
  140648189: C-C chemokine receptor type 5-like [K04180]
  CXCR4 (140657414): (RefSeq) C-X-C chemokine receptor type 4 [K04189]
  CD4 (140646661): (RefSeq) T-cell surface glycoprotein CD4 [K06454]
  140645160: hepatic lectin-like [K06563]
